Biosynthesis of unsaturated fatty acids - Fomitiporia mediterranea
KEGG pathway fme01040
Organism: Fomitiporia mediterranea (Eukaryotes > Fungi > Basidiomycetes > Agaricomycetes)
The steps and any description are KEGG's general ones. This genome's genes are matched to them by orthology.
Class: Metabolism > Lipid metabolism

beta-Oxidation, peroxisome, VLCFA (module M00861, partly present)
Step 1: (6Z,9Z,12Z,15Z,18Z,21Z)-Tetracosahexaenoyl-CoA => (2E,6Z,9Z,12Z,15Z,18Z,21Z)-Tetracosaheptaenoyl-CoA. (6Z,9Z,12Z,15Z,18Z,21Z)-Tetracosahexaenoyl-CoA + Oxygen <=> (2E,6Z,9Z,12Z,15Z,18Z,21Z)-Tetracosaheptaenoyl-CoA + Hydrogen peroxide (R07934, EC 1.3.3.6). Catalysed by acyl-CoA oxidase: FOMMEDRAFT_120067, FOMMEDRAFT_19615.
Step 2: (2E,6Z,9Z,12Z,15Z,18Z,21Z)-Tetracosaheptaenoyl-CoA => (3R,6Z,9Z,12Z,15Z,18Z,21Z)-3-Hydroxytetracosahexaenoyl-CoA. Reaction R07935. No gene is listed for this step.
Step 3: (3R,6Z,9Z,12Z,15Z,18Z,21Z)-3-Hydroxytetracosahexaenoyl-CoA => (6Z,9Z,12Z,15Z,18Z,21Z)-3-Oxotetracosahexaenoyl-CoA. Reaction R07936. No gene is listed for this step.
Step 4: (6Z,9Z,12Z,15Z,18Z,21Z)-3-Oxotetracosahexaenoyl-CoA => (4Z,7Z,10Z,13Z,16Z,19Z)-Docosahexaenoyl-CoA. (4Z,7Z,10Z,13Z,16Z,19Z)-Docosahexaenoyl-CoA + Acetyl-CoA <=> CoA + (6Z,9Z,12Z,15Z,18Z,21Z)-3-Oxotetracosahexaenoyl-CoA (R07937, EC 2.3.1.16, 2.3.1.176). Catalysed by acetyl-CoA acyltransferase 1: FOMMEDRAFT_106236, FOMMEDRAFT_120897, FOMMEDRAFT_130452; sterol carrier protein 2: FOMMEDRAFT_19696.
Step 5: New starting compound: (6Z,9Z,12Z,15Z,18Z)-Tetracosapentaenoyl-CoA => (2E,6Z,9Z,12Z,15Z,18Z)-Tetracosahexaenoyl-CoA. (6Z,9Z,12Z,15Z,18Z)-Tetracosapentaenoyl-CoA + Oxygen <=> (2E,6Z,9Z,12Z,15Z,18Z)-Tetracosahexaenoyl-CoA + Hydrogen peroxide (R07950, EC 1.3.3.6). Catalysed by acyl-CoA oxidase: FOMMEDRAFT_120067, FOMMEDRAFT_19615.
Step 6: (2E,6Z,9Z,12Z,15Z,18Z)-Tetracosahexaenoyl-CoA => (3R,6Z,9Z,12Z,15Z,18Z)-3-Hydroxytetracosapentaenoyl-CoA. Reaction R07951. No gene is listed for this step.
Step 7: (3R,6Z,9Z,12Z,15Z,18Z)-3-Hydroxytetracosapentaenoyl-CoA => (6Z,9Z,12Z,15Z,18Z)-3-Oxotetracosapentaenoyl-CoA. Reaction R07952. No gene is listed for this step.
Step 8: (6Z,9Z,12Z,15Z,18Z)-3-Oxotetracosapentaenoyl-CoA => (4Z,7Z,10Z,13Z,16Z)-Docosapentaenoyl-CoA. (4Z,7Z,10Z,13Z,16Z)-Docosapentaenoyl-CoA + Acetyl-CoA <=> CoA + (6Z,9Z,12Z,15Z,18Z)-3-Oxotetracosapentaenoyl-CoA (R07953, EC 2.3.1.16, 2.3.1.176). Catalysed by acetyl-CoA acyltransferase 1: FOMMEDRAFT_106236, FOMMEDRAFT_120897, FOMMEDRAFT_130452; sterol carrier protein 2: FOMMEDRAFT_19696.

Further reactions
Palmitoyl-CoA => 3-Oxostearoyl-CoA + CO2 + CoA. Malonyl-CoA + Palmitoyl-CoA <=> 3-Oxostearoyl-CoA + CoA + CO2 (R07758, EC 2.3.1.199). Catalysed by fatty acid elongase 3: FOMMEDRAFT_167250.
3-Oxostearoyl-CoA + NADPH + H+ => NADP+ + 3-Hydroxyoctadecanoyl-CoA. 3-Oxostearoyl-CoA + NADPH + H+ <=> 3-Hydroxyoctadecanoyl-CoA + NADP+ (R07759, EC 1.1.1.330). Catalysed by 17beta-estradiol 17-dehydrogenase / very-long-chain 3-oxoacyl-CoA reductase: FOMMEDRAFT_138037.
3-Hydroxyoctadecanoyl-CoA => (2E)-Octadecenoyl-CoA. 3-Hydroxyoctadecanoyl-CoA <=> (2E)-Octadecenoyl-CoA + H2O (R07760, EC 4.2.1.134). Catalysed by very-long-chain (3R)-3-hydroxyacyl-CoA dehydratase: FOMMEDRAFT_107800.
NADPH + H+ + (2E)-Octadecenoyl-CoA => Stearoyl-CoA. (2E)-Octadecenoyl-CoA + NADPH + H+ <=> Stearoyl-CoA + NADP+ (R07761, EC 1.3.1.93). Catalysed by very-long-chain enoyl-CoA reductase: FOMMEDRAFT_102627.
Stearoyl-CoA => Oleoyl-CoA. Stearoyl-CoA + 2 Ferrocytochrome b5 + Oxygen + 2 H+ <=> Oleoyl-CoA + 2 Ferricytochrome b5 + 2 H2O (R02222, EC 1.14.19.1). Catalysed by stearoyl-CoA desaturase (Delta-9 desaturase): FOMMEDRAFT_110202, FOMMEDRAFT_118447, FOMMEDRAFT_96016.
Links Oleoyl-CoA and Linoleoyl-CoA. Oleoyl-CoA + 2 Ferrocytochrome b5 + Oxygen + 2 H+ <=> Linoleoyl-CoA + 2 Ferricytochrome b5 + 2 H2O (R11043, EC 1.14.19.6). Catalysed by omega-6 fatty acid desaturase / acyl-lipid omega-6 desaturase (Delta-12 desaturase): FOMMEDRAFT_128530.
Palmitoyl-CoA => Palmitoleoyl-CoA. Palmitoyl-CoA + 2 Ferrocytochrome b5 + Oxygen + 2 H+ <=> Palmitoleoyl-CoA + 2 Ferricytochrome b5 + 2 H2O (R12173, EC 1.14.19.1). Catalysed by stearoyl-CoA desaturase (Delta-9 desaturase): FOMMEDRAFT_110202, FOMMEDRAFT_118447, FOMMEDRAFT_96016.

Modules complete in this genome
Fatty acid elongation in endoplasmic reticulum (M00415)
